Glycolate biosynthesis in Phyllobacterium phragmitis

Class: Organic acid metabolism. Proteins placed by automatic annotation (unreviewed entries).

Sub-pathway: glycolate from 2-phosphoglycolate
Step 1 of 1: phosphoglycolate phosphatase (EC 3.1.3.18). Genes: C5748_20875 (A0A2S9ILY6)
  2-phosphoglycolate + H2O = glycolate + phosphate [RHEA:14369]
